Glycerolipid metabolism in Bactrocera dorsalis

Class: Lipid metabolism. Proteins placed by automatic annotation (unreviewed entries).

Member: diacylglycerol kinase (ATP) (EC 2.7.1.107); acylglycerol kinase (EC 2.7.1.94); ceramide kinase (EC 2.7.1.138). Genes: LOC105233564 (A0A6I9VQH6)
  1,2-di-(9Z-octadecenoyl)-sn-glycerol + ATP = 1,2-di-(9Z-octadecenoyl)-sn-glycero-3-phosphate + ADP + H(+) [RHEA:40327]
  a 1,2-diacyl-sn-glycerol + ATP = a 1,2-diacyl-sn-glycero-3-phosphate + ADP + H(+) [RHEA:10272]
  a monoacylglycerol + ATP = a monoacyl-sn-glycero-3-phosphate + ADP + H(+) [RHEA:19293]
  a 1-acyl-sn-glycerol + ATP = a 1-acyl-sn-glycero-3-phosphate + ADP + H(+) [RHEA:33747]
  1-(5Z,8Z,11Z,14Z-eicosatetraenoyl)-sn-glycerol + ATP = 1-(5Z,8Z,11Z,14Z-eicosatetraenoyl)-sn-glycero-3-phosphate + ADP + H(+) [RHEA:43328]
  1-hexadecanoyl-sn-glycerol + ATP = 1-hexadecanoyl-sn-glycero-3-phosphate + ADP + H(+) [RHEA:43308]
  N-(hexanoyl)sphing-4-enine + ATP = N-hexanoylsphing-4-enine 1-phosphate + ADP + H(+) [RHEA:43312]
  2-(5Z,8Z,11Z,14Z-eicosatetraenoyl)-glycerol + ATP = 2-(5Z,8Z,11Z,14Z-eicosatetraenoyl)-sn-glycero-3-phosphate + ADP + H(+) [RHEA:43316]
  an N-acylsphing-4-enine + ATP = an N-acylsphing-4-enine 1-phosphate + ADP + H(+) [RHEA:17929]
  1-(9Z-octadecenoyl)-sn-glycerol + ATP = 1-(9Z-octadecenoyl)-sn-glycero-3-phosphate + ADP + H(+) [RHEA:41079]
  a 2-acylglycerol + ATP = a 2-acyl-sn-glycerol 3-phosphate + ADP + H(+) [RHEA:39847]
